Cellular respiration > oxidative phosphorylation > NADH dehydrogenase complex > non-core modules > beta subcomplex > component NDUFB10
Petunia axillaris, MapMan bin assignment (PLAZA 5.0)

Identifier: 2.4.1.4.2.8
Parent bin: Cellular respiration > oxidative phosphorylation > NADH dehydrogenase complex > non-core modules > beta subcomplex

Genes assigned to this bin (1):
- Peaxi162Scf00634g00116
